# OMERI04G13990 targets

Organism: Oryza meridionalis
Source: PlantRegMap
Method: promoter scan with the factor's binding motif, no further support

Genes with the motif in their promoter (215):
OMERI11G09980, OMERI01G11350, OMERI04G06870, OMERI09G00740, OMERI02G15850, OMERI09G11680, OMERI09G09970, OMERI01G19100, OMERI01G22510, OMERI09G02280, OMERI03G07440, OMERI07G21580, OMERI02G19380, OMERI11G01380, EIF6, OMERI12G04810, OMERI04G14860, OMERI04G16470, OMERI09G13230, OMERI01G40830, OMERI11G13860, OMERI02G31510, OMERI05G12010, NCRNA_238, OMERI07G05690,
OMERI09G05190, OMERI01G12570, TRNA_224, OMERI07G07110, OMERI06G00880, OMERI02G02320, OMERI01G10310, OMERI01G38600, NCRNA_796, OMERI08G09290, OMERI07G18740, OMERI04G17410, OMERI02G03460, OMERI03G00940, OMERI04G22820, OMERI03G30230, OMERI01G13320, OMERI07G13150, OMERI12G14300, NCRNA_153, OMERI08G11280, OMERI02G12040, OMERI09G05120, OMERI01G04700, OMERI04G12050,
OMERI12G12830, OMERI08G06760, OMERI01G31560, OMERI04G07860, OMERI04G09800, OMERI03G12920, OMERI01G20810, NCRNA_215, OMERI09G13180, OMERI11G02730, TRNA_512, OMERI02G24160, NCRNA_7111, OMERI03G18590, OMERI12G05440, OMERI02G11680, OMERI12G09410, TRNA_270, OMERI09G03820, OMERI01G04650, OMERI01G03480, OMERI10G05640, OMERI03G12270, OMERI11G14130, OMERI12G10850,
OMERI01G33580, OMERI01G37690, OMERI02G31550, OMERI09G10550, OMERI10G14940, OMERI02G34770, NCRNA_838, OMERI01G18010, OMERI02G22520, OMERI09G11120, OMERI11G14220, OMERI03G26850, NCRNA_269, OMERI09G04060, OMERI01G35720, OMERI02G02560, OMERI01G06080, OMERI05G09430, OMERI09G11920, OMERI05G11660, OMERI04G21830, NCRNA_251, OMERI09G08400, OMERI01G26070, OMERI03G20600,
OMERI01G16190, OMERI01G05960, OMERI05G22800, OMERI11G01390, NCRNA_444, OMERI01G34260, OMERI07G01810, OMERI11G02720, OMERI02G18610, OMERI12G03990, NCRNA_23, OMERI02G26410, OMERI04G24670, OMERI06G00050, OMERI11G19020, OMERI02G01800, OMERI04G09560, OMERI10G14700, OMERI11G07510, OMERI08G15240, NCRNA_154, OMERI01G06560, OMERI01G41120, OMERI06G14940, OMERI11G02450,
OMERI11G12410, OMERI04G17600, OMERI03G12740, OMERI01G25340, OMERI01G29100, OMERI04G10040, OMERI07G18590, OMERI02G13520, OMERI06G08490, OMERI10G08090, OMERI08G15590, OMERI07G08150, NCRNA_6706, OMERI05G19900, OMERI11G11580, OMERI05G15460, OMERI12G14990, OMERI02G31560, NCRNA_7051, OMERI02G24250, OMERI08G14980, NCRNA_953, OMERI04G19040, OMERI09G12570, NCRNA_370,
OMERI03G26670, NCRNA_163, OMERI11G03850, OMERI04G20620, OMERI01G15930, OMERI03G37990, OMERI05G03750, OMERI10G08930, OMERI09G05460, OMERI04G00460, OMERI03G17430, NCRNA_180, OMERI08G11430, OMERI08G11290, OMERI03G13510, OMERI05G17740, OMERI09G02720, OMERI09G08590, OMERI03G26680, OMERI02G04360, OMERI10G10820, OMERI04G02230, OMERI12G04390, OMERI07G05790, OMERI08G12620,
OMERI02G20830, OMERI08G18540, OMERI03G11420, NCRNA_443, OMERI09G10850, OMERI01G39150, OMERI10G01330, OMERI01G32890, OMERI12G04000, OMERI04G03540, OMERI08G17750, OMERI12G11930, OMERI05G15700, OMERI02G27190, OMERI07G21230, OMERI08G17630, OMERI06G00550, OMERI06G21220, OMERI03G10580, OMERI03G21370, OMERI05G01060, OMERI06G18760, TRNA_11, OMERI07G08850, OMERI01G28410,
OMERI04G12400, OMERI03G19940, OMERI03G29780, OMERI02G19800, OMERI11G03870, OMERI04G14820, OMERI10G05900, OMERI07G07170, OMERI03G25630, OMERI02G11140, OMERI02G03800, NCRNA_6705, OMERI02G00640, OMERI11G09790, OMERI01G15700
